Organism: Solanum tuberosum
Source: MapMan bin assignment (Mercator4 v7, UniTato)

Genes assigned to this bin (1):
- Soltu.DM.04G022990

MapMan bin: Carbohydrate metabolism > starch metabolism > degradation > hydrolysis and phosphorolysis > plastidial glucanotransferase *(DPE1)
Identifier: 3.2.3.3.3
Parent bin: Carbohydrate metabolism > starch metabolism > degradation > hydrolysis and phosphorolysis
